Transport, Outer Membrane in Aureimonas frigidaquae JCM 14755
Subsystem of EMBL GEMs Aureimonas frigidaquae JCM 14755, a genome-scale metabolic model of Aureimonas frigidaquae JCM 14755. It holds 18 reactions and 6 genes.
The model file names no subsystems; reactions are grouped by the subsystem or pathway that their identifiers have in BiGG, VMH, KEGG or MetaCyc, so a group may be only a fragment of its pathway.

1. 4-hydroxybenzaldehyde transport via diffusion (extracellular to periplasm)
   4-Hydroxybenzaldehyde [extracellular space] <=> 4-Hydroxybenzaldehyde [periplasm]
   Genes: WP_062226823.1

2. 4-Hydroxybenzoate transport (extracellular)
   4-Hydroxybenzoate [extracellular space] <=> 4-Hydroxybenzoate [periplasm]
   Genes: WP_062226823.1

3. Benzaldehyde transport via diffusion (Extra-organism to periplasm)
   Benzaldehyde [periplasm] <=> Benzaldehyde [extracellular space]
   Genes: WP_062226823.1

4. Benzoate transport via diffusion (extracellular to periplasm)
   Benzoate [extracellular space] <=> Benzoate [periplasm]
   Genes: WP_062226823.1

5. Cromate transport via diffusion (extracellular to periplasm)
   Chromate [extracellular space] <=> Chromate [periplasm]
   Genes: WP_062226823.1

6. Fe-enterobactin transport via ton system (extracellular)
   Fe-enterobactin [extracellular space] + H+ [periplasm] => H+ [cytosol] + Fe-enterobactin [periplasm]

7. Guanine transport via diffusion (extracellular to periplasm)
   Guanine [extracellular space] <=> Guanine [periplasm]
   Genes: WP_062226823.1

8. 4-hydroxyphenylacetate transport via diffusion (extracellular to periplasm)
   4-Hydroxyphenylacetate [extracellular space] <=> 4-Hydroxyphenylacetate [periplasm]
   Genes: WP_062226761.1

9. Isobutyrate transport via diffusion (extracellular to periplasm)
   Isobutyrate [extracellular space] <=> Isobutyrate [periplasm]
   Genes: WP_062226823.1

10. KDO(2)-lipid IV A transport via vector (periplasm to extracellular)
   KDO(2)-lipid IV(A) [periplasm] => KDO(2)-lipid IV(A) [extracellular space]

11. Oxalate:Formate antiporter (extracellular to periplasm)
   Oxalate [extracellular space] <=> Oxalate [periplasm]
   Genes: WP_062226823.1

12. Salmochelin S4 Fe III transport via ton system extracellular
   H+ [periplasm] + Salmochelin-S4-Fe-III [extracellular space] => H+ [cytosol] + Salmochelin-S4-Fe-III [periplasm]

13. Toluene  outer membrane porin transport
   Toluene [extracellular space] <=> Toluene [periplasm]
   Genes: WP_062226823.1

14. Uridine transport via diffusion (extracellular to periplasm)
   Uridine [extracellular space] <=> Uridine [periplasm]

15. Novobiocin transport via diffusion (extracellular to periplasm)
   Novobiocin [extracellular space] <=> Novobiocin [periplasm]
   Genes: none (spontaneous)

16. Novobiocin transport via TolC system
   H+ [periplasm] + Novobiocin [periplasm] => H+ [cytosol] + Novobiocin [extracellular space]
   Genes: (WP_062226584.1 and WP_062228190.1 and WP_062229303.1) or (WP_062226584.1 and WP_062229303.1 and WP_083507679.1)

17. Rifampin transport via diffusion (extracellular to periplasm)
   Rifampin [extracellular space] <=> Rifampin [periplasm]
   Genes: none (spontaneous)

18. Rifampin transport via TolC system
   H+ [periplasm] + Rifampin [periplasm] => H+ [cytosol] + Rifampin [extracellular space]
   Genes: (WP_062226584.1 and WP_062228190.1 and WP_062229303.1) or (WP_062226584.1 and WP_062229303.1 and WP_083507679.1)